# RNA processing > organelle machinery > RNA modification > C-to-U RNA editing > PPR-type RNA editing factor activities > RNA editing factor (CWM1)

Organism: Salvia bowleyana
Source: MapMan bin assignment (PLAZA 5.0)

Genes assigned to this bin (1):
- SalBow7G4735

Identifier: 16.11.3.3.4.61
Parent bin: RNA processing > organelle machinery > RNA modification > C-to-U RNA editing > PPR-type RNA editing factor activities
